D-alanine biosynthesis in Atopostipes suicloacalis DSM 15692

Class: Amino-acid biosynthesis. Proteins placed by automatic annotation (unreviewed entries).

Sub-pathway: D-alanine from L-alanine
Step 1 of 1: alanine racemase (EC 5.1.1.1). Genes: SAMN02745249_01274 (A0A1M4WUB9)
  L-alanine = D-alanine [RHEA:20249]
